Organism: Rattus norvegicus (translated from human by orthology)
Evidence: text mining, prediction, high-throughput screens or automatic expansion of pathway diagrams; not curated as such by hand

Text-mined or predicted regulation:
1. E2f4 regulates transcription of [this gene product] [HTRIdb, PAZAR, DoRothEA confidence D; PMID 17531812]
2. Transcription factors without a cited paper, each regulates transcription of [this gene product]: A0A8I5ZY95, A6I0N3, A6IQQ6, Arid2, Foxk1, Maf, Nfyb, Rara, Smad5 [ReMap, DoRothEA confidence D]; Egr1, Ets1, Fos, Foxa1, Gata3, Spi1, Tfap2c [PAZAR, DoRothEA confidence D]; Jund [ENCODE-proximal]; Tcf3 [ARACNe-GTEx, ReMap, DoRothEA confidence C]

Target: Rnf44
Identifier: A0A0G2JTM4